KBase model GCF_001889105.1: Alanine, aspartate and glutamate metabolism
Organism: Sinorhizobium americanum
16 reactions and 37 genes.
The model file names no subsystems; reactions are grouped by the subsystem or pathway that their identifiers have in BiGG, VMH, KEGG or MetaCyc, so a group may be only a fragment of its pathway.

1. L-Aspartic acid:oxygen oxidoreductase (deaminating) (rxn00262_c0), EC 1.4.3.16, 1.4.3.2
   H2O + O2 + L-Aspartate → NH3 + H2O2 + Oxaloacetate  (cytosol)
   Genes: SAMCFNEI73_RS05535
   KEGG R00357

2. L-Aspartate:2-oxoglutarate aminotransferase (rxn00260_c0), EC 2.6.1.1
   2-Oxoglutarate + L-Aspartate ⇌ L-Glutamate + Oxaloacetate  (cytosol)
   Genes: SAMCFNEI73_RS17875 and SAMCFNEI73_RS25700 and SAMCFNEI73_RS12615 and SAMCFNEI73_RS08075 and SAMCFNEI73_RS21255 and SAMCFNEI73_RS24860 and SAMCFNEI73_RS23130 and SAMCFNEI73_RS17560 and SAMCFNEI73_RS01475 and SAMCFNEI73_RS09625 and SAMCFNEI73_RS28220
   KEGG R00355

3. L-glutamine:D-fructose-6-phosphate isomerase (deaminating) (rxn00555_c0), EC 2.6.1.16
   L-Glutamine + D-fructose-6-phosphate ⇌ L-Glutamate + D-Glucosamine phosphate  (cytosol)
   Genes: SAMCFNEI73_RS08310 and SAMCFNEI73_RS20885
   KEGG R00768

4. (S)-1-pyrroline-5-carboxylate:NAD+ oxidoreductase (rxn00503_c0), EC 1.5.1.12
   2 H2O + NAD + 1-Pyrroline-5-carboxylate ⇌ NADH + L-Glutamate + H+  (cytosol)
   Genes: SAMCFNEI73_RS02265
   KEGG R00707

5. L-Glutamate:NAD+ oxidoreductase (deaminating) (rxn00182_c0), EC 1.4.1.2, 1.4.1.3, 1.4.1.4
   H2O + NAD + L-Glutamate ⇌ NADH + NH3 + 2-Oxoglutarate + H+  (cytosol)
   Genes: SAMCFNEI73_RS08105 and SAMCFNEI73_RS17705
   KEGG R00243

6. 4-Aminobutanoate:2-oxoglutarate aminotransferase (rxn01204_c0), EC 2.6.1.19
   2-Oxoglutarate + GABA ⇌ L-Glutamate + 4-Oxobutanoate  (cytosol)
   Genes: SAMCFNEI73_RS20870 and SAMCFNEI73_RS30545 and SAMCFNEI73_RS26225
   KEGG R01648

7. L-Glutamate:ammonia ligase (ADP-forming) (rxn00187_c0), EC 6.3.1.2
   ATP + NH3 + L-Glutamate → ADP + Phosphate + L-Glutamine + H+  (cytosol)
   Genes: (SAMCFNEI73_RS08360 and SAMCFNEI73_RS26590) or SAMCFNEI73_RS24440
   KEGG R00253

8. L-aspartate:L-glutamine amido-ligase (AMP-forming) (rxn00416_c0), EC 6.3.5.4
   H2O + ATP + L-Aspartate + L-Glutamine → PPi + AMP + L-Glutamate + 2 H+ + L-Asparagine  (cytosol)
   Genes: SAMCFNEI73_RS28120 and SAMCFNEI73_RS25430
   KEGG R00578

9. L-Glutamate:NADP+ oxidoreductase (transaminating) (rxn00085_c0), EC 1.4.1.13
   NADP + 2 L-Glutamate ⇌ NADPH + 2-Oxoglutarate + L-Glutamine + H+  (cytosol)
   Genes: SAMCFNEI73_RS30825 and SAMCFNEI73_RS15545 and SAMCFNEI73_RS15540 and SAMCFNEI73_RS26585
   KEGG R00114

10. L-Glutamine amidohydrolase (rxn00189_c0), EC 3.5.1.2, 3.5.1.38, 6.3.5.4
   H2O + L-Glutamine → NH3 + L-Glutamate  (cytosol)
   Genes: SAMCFNEI73_RS09675 or SAMCFNEI73_RS09965
   KEGG R00256

11. Succinate-semialdehyde:NADP+ oxidoreductase (rxn00509_c0), EC 1.2.1.16, 1.2.1.79
   H2O + NADP + 4-Oxobutanoate → NADPH + Succinate + 2 H+  (cytosol)
   Genes: SAMCFNEI73_RS23275
   KEGG R00714

12. Succinate-semialdehyde:NAD+ oxidoreductase (rxn00508_c0), EC 1.2.1.16, 1.2.1.24
   H2O + NAD + 4-Oxobutanoate → NADH + Succinate + 2 H+  (cytosol)
   Genes: SAMCFNEI73_RS23275
   KEGG R00713

13. L-Alanine:NAD+ oxidoreductase (deaminating) (rxn00278_c0), EC 1.4.1.1
   H2O + NAD + L-Alanine ⇌ NADH + NH3 + Pyruvate + H+  (cytosol)
   Genes: SAMCFNEI73_RS08495
   KEGG R00396

14. L-Citrulline:L-aspartate ligase (AMP-forming) (rxn01434_c0), EC 6.3.4.5
   ATP + L-Aspartate + Citrulline ⇌ PPi + AMP + 2 H+ + L-Argininosuccinate  (cytosol)
   Genes: SAMCFNEI73_RS17200
   KEGG R01954

15. 2-(Nomega-L-arginino)succinate arginine-lyase (fumarate-forming) (rxn00802_c0), EC 4.3.2.1
   L-Argininosuccinate ⇌ L-Arginine + Fumarate  (cytosol)
   Genes: SAMCFNEI73_RS19750 and SAMCFNEI73_RS14490
   KEGG R01086

16. L-Aspartate ammonia-lyase (rxn00347_c0), EC 3.5.1.38, 4.3.1.1
   L-Aspartate ⇌ NH3 + Fumarate  (cytosol)
   Genes: SAMCFNEI73_RS20860
   KEGG R00490